Pyrimidine degradation in Pseudoprevotella muciniphila E39

Genome GCF_003265305.2 (Bacteroidota); 3 of 7 orthologous groups present.

- RidA, Enamine deaminase RidA (COG0251; EC 3.5.99.10): C7Y71_RS00955 (WP_111897916.1, 381 aa), C7Y71_RS05960 (WP_111899184.1, 124 aa)
  (1) 2-iminobutanoate + H2O = 2-oxobutanoate + NH4(+). (2) 2-iminopropanoate + H2O = pyruvate + NH4(+)
- NfnB, Malonic semialdehyde reductase (COG0778; EC 1.1.1.298): C7Y71_RS02030 (WP_111897725.1, 228 aa), C7Y71_RS02085 (WP_111897714.1, 167 aa), C7Y71_RS04420 (WP_111898503.1, 208 aa), C7Y71_RS06835 (WP_111898344.1, 174 aa), C7Y71_RS06860 (WP_111898339.1, 206 aa), C7Y71_RS10805 (WP_111898852.1, 244 aa)
  3-hydroxypropanoate + NADP(+) = 3-oxopropanoate + NADPH + H(+)
- RutF, NADH-flavin reductase (COG1853; EC 1.5.1.42): C7Y71_RS02025 (WP_111897726.1, 187 aa), C7Y71_RS08115 (WP_111898068.1, 194 aa), C7Y71_RS10755 (WP_111898861.1, 188 aa)
  FMNH2 + NAD(+) = FMN + NADH + 2 H(+)
Not found in this genome: SsuD (COG2141), PncA (COG1335), YdfG (COG4221), UraA (COG2233)
